Streptomycin biosynthesis in unclassified Bacteroides (metagenomic species pangenome msp_1842)
Subsystem of Gut microbiome atlas model msp_1842, a genome-scale metabolic model of unclassified Bacteroides (metagenomic species pangenome msp_1842). It holds 8 reactions.
The model file names no subsystems; reactions are grouped by the subsystem or pathway that their identifiers have in BiGG, VMH, KEGG or MetaCyc, so a group may be only a fragment of its pathway.

- ATP + D-Glucose => ADP + D-glucose-6-phosphate in the cytosol. ATP:D-glucose 6-phosphotransferase (EC 2.7.1.1, 2.7.1.2), no gene assigned.
- D-glucose-6-phosphate <=> Inositol 3-phosphate in the cytosol. 1D-myo-inositol-3-phosphate lyase (isomerizing) (EC 5.5.1.4), no gene assigned.
- H2O + Inositol 3-phosphate => Phosphate + H+ + L-Inositol in the cytosol. 1D-myo-Inositol 3-phosphate phosphahydrolase (EC 3.1.3.25), no gene assigned.
- NADH + H+ + 2-Inosose => NAD + L-Inositol in the cytosol. myo-Inositol:NAD+ 2-oxidoreductase (EC 1.1.1.18), no gene assigned.
- Glucose-1-phosphate + TTP <=> PPi + dTDPglucose in the cytosol. dTTP:alpha-D-glucose-1-phosphate thymidylyltransferase (EC 2.7.7.24, 2.7.7.33), no gene assigned.
- dTDPglucose => H2O + dTDP-4-oxo-6-deoxy-D-glucose in the cytosol. dTDPglucose 4,6-hydro-lyase (EC 4.2.1.46), no gene assigned.
- dTDP-4-oxo-6-deoxy-D-glucose <=> dTDP-4-oxo-L-rhamnose in the cytosol. dTDP-4-dehydro-6-deoxy-D-glucose 3,5-epimerase (EC 5.1.3.13), no gene assigned.
- NADPH + H+ + dTDP-4-oxo-L-rhamnose => NADP + dTDP-rhamnose in the cytosol. dTDP-6-deoxy-L-mannose:NADP+ 4-oxidoreductase (EC 1.1.1.133), no gene assigned.